One subsystem of EMBL GEMs Azohydromonas lata NBRC 102462, a genome-scale metabolic model of Azohydromonas lata NBRC 102462: 3 reactions and 3 genes.
The model file names no subsystems; reactions are grouped by the subsystem or pathway that their identifiers have in BiGG, VMH, KEGG or MetaCyc, so a group may be only a fragment of its pathway.

1. Pyruvate carboxylase, EC 6.4.1.1
   ATP + Bicarbonate + Pyruvate => ADP + H+ + Oxaloacetate + Phosphate  (cytosol)
   Genes: WP_066342062.1

2. Pyruvate dehydrogenase (dihydrolipoamide dehydrogenase) reversible, EC 1.8.1.4
   Nicotinamide adenine dinucleotide + Dihydrolipoamide => H+ + Nicotinamide adenine dinucleotide - reduced + Lipoamide  (cytosol)
   Genes: WP_066342475.1

3. Oxoglutarate dehydrogenase (lipoamide), EC 1.2.4.2
   2-Oxoglutarate + H+ + Lipoamide <=> CO2 + S Succinyldihydrolipoamide  (cytosol)
   Genes: WP_066342477.1

Subsystem: TCA cycle